Protoheme biosynthesis in Plasmodium berghei ANKA

Class: Porphyrin-containing compound metabolism. Proteins placed by automatic annotation (unreviewed entries).

Sub-pathway: protoheme from protoporphyrin-IX
Step 1 of 1: protoporphyrin ferrochelatase (EC 4.98.1.1). Genes: PBANKA_1140700 (A0A509AL73)
  heme b + 2 H(+) = protoporphyrin IX + Fe(2+) [RHEA:22584]
